Organism: Selaginella moellendorffii
Source: MapMan bin assignment (PLAZA 5.0)

Glycinebetaine biosynthesis (2):
SMO143G0191, SMO196G0177

MapMan bin: Secondary metabolism > betaines
Identifier: 9.3
Parent bin: Secondary metabolism
Child terms with annotated genes: Secondary metabolism > betaines > glycinebetaine biosynthesis (2)
